Cofactor and Prosthetic Group Biosynthesis in Tangfeifania diversioriginum DSM 27063
Subsystem of EMBL GEMs Tangfeifania diversioriginum DSM 27063, a genome-scale metabolic model of Tangfeifania diversioriginum DSM 27063. It holds 121 reactions and 106 genes.
The model file names no subsystems; reactions are grouped by the subsystem or pathway that their identifiers have in BiGG, VMH, KEGG or MetaCyc, so a group may be only a fragment of its pathway.

1. 4-amino-4-deoxychorismate synthase, EC 2.6.1.85
   Chorismate + L-Glutamine => 4-amino-4-deoxychorismate + L-Glutamate  (cytosol)
   Genes: WP_073168382.1 or (WP_073168382.1 and WP_073170259.1)

2. 4-aminobenzoate synthase, EC 4.1.3.38
   4-amino-4-deoxychorismate => 4-Aminobenzoate + H+ + Pyruvate  (cytosol)
   Genes: WP_073168382.1 or WP_073172500.1

3. Dihydropteroate synthase, EC 2.5.1.15
   4-Aminobenzoate + 6-hydroxymethyl-dihydropterin pyrophosphate => Dihydropteroate + Diphosphate  (cytosol)
   Genes: WP_073165817.1

4. Dihydrofolate synthase, EC 6.3.2.17
   ATP + Dihydropteroate + L-Glutamate => ADP + 7,8-Dihydrofolate + H+ + Phosphate  (cytosol)
   Genes: WP_073166325.1

5. Dihydrofolate reductase, EC 1.5.1.3
   7,8-Dihydrofolate + H+ + NADPH <=> NADP+ + 5,6,7,8-Tetrahydrofolate  (cytosol)
   Genes: WP_073166343.1 or WP_073168582.1

6. 1-deoxy-D-xylulose 5-phosphate synthase, EC 2.2.1.7
   Glyceraldehyde 3-phosphate + H+ + Pyruvate => CO2 + 1-deoxy-D-xylulose 5-phosphate  (cytosol)
   Genes: WP_073173835.1

7. 1-deoxy-D-xylulose reductoisomerase, EC 1.1.1.267
   1-deoxy-D-xylulose 5-phosphate + H+ + NADPH => 2-C-methyl-D-erythritol 4-phosphate + NADP+  (cytosol)
   Genes: WP_073168423.1

8. 2-C-methyl-D-erythritol 4-phosphate cytidylyltransferase, EC 2.7.7.60
   2-C-methyl-D-erythritol 4-phosphate + CTP + H+ => 4-(cytidine 5'-diphospho)-2-C-methyl-D-erythritol + Diphosphate  (cytosol)
   Genes: WP_073168993.1

9. 4-(cytidine 5'-diphospho)-2-C-methyl-D-erythritol kinase, EC 2.7.1.148
   4-(cytidine 5'-diphospho)-2-C-methyl-D-erythritol + ATP => 2-phospho-4-(cytidine 5'-diphospho)-2-C-methyl-D-erythritol + ADP + H+  (cytosol)

10. 2-C-methyl-D-erythritol 2,4-cyclodiphosphate synthase, EC 4.6.1.12
   2-phospho-4-(cytidine 5'-diphospho)-2-C-methyl-D-erythritol => 2-C-methyl-D-erythritol 2,4-cyclodiphosphate + CMP  (cytosol)
   Genes: WP_073173737.1

11. Pyridoxine 5'-phosphate synthase
   1-deoxy-D-xylulose 5-phosphate + NAD+ + O-Phospho-4-hydroxy-L-threonine => CO2 + H+ + 2 H2O + NADH + Pyridoxine 5'-phosphate + Phosphate  (cytosol)
   Genes: WP_073170184.1 or (WP_073170184.1 and WP_073171029.1)

12. Pyridoxine 5'-phosphate oxidase, EC 1.4.3.5
   O2 + Pyridoxine 5'-phosphate => Hydrogen peroxide + Pyridoxal 5'-phosphate  (cytosol)
   Genes: WP_073171519.1

13. D-alanine transaminase
   D-Alanine + Pyridoxal 5'-phosphate => Pyridoxamine 5'-phosphate + Pyruvate  (cytosol)
   Genes: WP_073168612.1

14. Hypothetical enyme, EC 3.1.3.74
   H2O + Pyridoxamine 5'-phosphate => Phosphate + Pyridoxamine  (cytosol)

15. Pyridoxamine 5'-phosphate oxidase, EC 1.4.3.5
   H2O + O2 + Pyridoxamine 5'-phosphate => Hydrogen peroxide + Ammonium + Pyridoxal 5'-phosphate  (cytosol)
   Genes: WP_073171519.1

16. Alanine transaminase
   L-Alanine + Pyridoxal 5'-phosphate => Pyridoxamine 5'-phosphate + Pyruvate  (cytosol)
   Genes: WP_073168612.1

17. Thiazole phosphate synthesis
   ATP + L-Cysteine + 1-deoxy-D-xylulose 5-phosphate + L-Tyrosine => 4-Methyl-5-(2-phosphoethyl)-thiazole + L-Alanine + AMP + CO2 + H+ + H2O + Diphosphate + 4-Hydroxy-benzyl alcohol  (cytosol)
   Genes: WP_073164581.1 or WP_073165765.1

18. Thiamine-phosphate diphosphorylase, EC 2.5.1.3
   2-Methyl-4-amino-5-hydroxymethylpyrimidine diphosphate + 4-Methyl-5-(2-phosphoethyl)-thiazole + H+ => Diphosphate + Thiamin monophosphate  (cytosol)

19. Thiamine-phosphate kinase, EC 2.7.4.16
   ATP + Thiamin monophosphate => ADP + Thiamine diphosphate  (cytosol)
   Genes: WP_073164039.1

20. Glutamyl-tRNA synthetase, EC 6.1.1.24
   ATP + L-Glutamate + TRNA (Glu) => AMP + L-Glutamyl-tRNA(Glu) + Diphosphate  (cytosol)
   Genes: WP_073173879.1

21. Glutamyl-tRNA reductase, EC 1.2.1.70
   L-Glutamyl-tRNA(Glu) + H+ + NADPH => L-Glutamate 1-semialdehyde + NADP+ + TRNA (Glu)  (cytosol)
   Genes: WP_073167759.1

22. Glutamate-1-semialdehyde aminotransferase, EC 5.4.3.8
   L-Glutamate 1-semialdehyde <=> 5-Amino-4-oxopentanoate  (cytosol)
   Genes: WP_073167772.1

23. Porphobilinogen synthase, EC 4.2.1.24
   2 5-Amino-4-oxopentanoate => H+ + 2 H2O + Porphobilinogen  (cytosol)
   Genes: WP_073167768.1

24. Hydroxymethylbilane synthase, EC 4.3.1.8
   H2O + 4 Porphobilinogen => Hydroxymethylbilane + 4 Ammonium  (cytosol)
   Genes: WP_073167762.1

25. Uroporphyrinogen-III synthase, EC 4.2.1.75
   Hydroxymethylbilane => H2O + Uroporphyrinogen III  (cytosol)
   Genes: WP_073167765.1 or WP_073169516.1

26. Uroporphyrinogen methyltransferase, EC 2.1.1.107
   2 S-Adenosyl-L-methionine + Uroporphyrinogen III => 2 S-Adenosyl-L-homocysteine + Dihydrosirohydrochlorin + H+  (cytosol)
   Genes: WP_073165224.1

27. Sirohydrochlorin dehydrogenase (NAD), EC 1.3.1.76
   Dihydrosirohydrochlorin + NAD+ => H+ + NADH + Sirohydrochlorin  (cytosol)
   Genes: WP_073165224.1

28. Sirohydrochlorin ferrochelatase, EC 4.99.1.4
   Fe2+ + Sirohydrochlorin => 3 H+ + Siroheme  (cytosol)
   Genes: WP_073165224.1

29. Uroporphyrinogen decarboxylase (uroporphyrinogen III), EC 4.1.1.37
   4 H+ + Uroporphyrinogen III => 4 CO2 + Coproporphyrinogen III  (cytosol)
   Genes: WP_073167775.1

30. Coproporphyrinogen oxidase (O2 required), EC 1.3.3.3
   Coproporphyrinogen III + 2 H+ + O2 => 2 CO2 + 2 H2O + Protoporphyrinogen IX  (cytosol)
   Genes: WP_073167778.1 or WP_073167801.1

31. Protoporphyrinogen oxidase (aerobic), EC 1.3.3.4
   1.5 O2 + Protoporphyrinogen IX => 3 H2O + Protoporphyrin  (cytosol)
   Genes: WP_073168565.1

32. Ferrochelatase, EC 4.99.1.1
   Fe2+ + Protoporphyrin => 2 H+ + Protoheme  (cytosol)
   Genes: WP_073170204.1

33. Heme O synthase, EC 2.5.1.-
   Farnesyl diphosphate + H2O + Protoheme => Heme O + Diphosphate  (cytosol)
   Genes: WP_083578094.1

34. Oxygen Independent coproporphyrinogen-III oxidase, EC 1.3.99.22
   2 S-Adenosyl-L-methionine + Coproporphyrinogen III => 2 CO2 + 2 5'-Deoxyadenosine + 2 L-Methionine + Protoporphyrinogen IX  (cytosol)
   Genes: WP_073170262.1

35. 5'-deoxyadenosine nuclosidase
   5'-Deoxyadenosine + H2O => 5'-deoxyribose + Adenine  (cytosol)

36. O-Phospho-4-hydroxy-L-threonine:2-oxoglutarate aminotransferase, EC 2.6.1.52
   L-Glutamate + 2-Oxo-3-hydroxy-4-phosphobutanoate <=> 2-Oxoglutarate + O-Phospho-4-hydroxy-L-threonine  (cytosol)
   Genes: WP_073172234.1

37. 4-Hydroxy-L-threonine synthase, EC 4.2.3.1
   H2O + O-Phospho-4-hydroxy-L-threonine => 4-Hydroxy-L-threonine + Phosphate  (cytosol)
   Genes: WP_073169793.1

38. 4-Hydroxy-L-threonine kinase, EC 2.7.1
   4-Hydroxy-L-threonine + ATP => ADP + H+ + O-Phospho-4-hydroxy-L-threonine  (cytosol)

39. 4-amino-2-methyl-5-phosphomethylpyrimidine synthetase
   5-amino-1-(5-phospho-D-ribosyl)imidazole + H2O => 4-Amino-2-methyl-5-phosphomethylpyrimidine + 2 Formate + 4 H+  (cytosol)

40. Phosphomethylpyrimidine kinase, EC 2.7.4.7
   4-Amino-2-methyl-5-phosphomethylpyrimidine + ATP => 2-Methyl-4-amino-5-hydroxymethylpyrimidine diphosphate + ADP  (cytosol)

41. 4-amino-2-methyl-5-phosphomethylpyrimidine synthetase
   5-amino-1-(5-phospho-D-ribosyl)imidazole + H2O + NAD+ => 4-Amino-2-methyl-5-phosphomethylpyrimidine + 2 Formate + 3 H+ + NADH  (cytosol)

42. Aspartate 1-decarboxylase, EC 4.1.1.15
   L-Aspartate + H+ => Beta-Alanine + CO2  (cytosol)
   Genes: WP_073165510.1 or WP_073169614.1

43. Pantothenate synthase, EC 6.3.2.1
   Beta-Alanine + ATP + (R)-Pantoate => AMP + H+ + (R)-Pantothenate + Diphosphate  (cytosol)
   Genes: WP_073169611.1

44. Pantothenate kinase, EC 2.7.1.33
   ATP + (R)-Pantothenate => D-4'-Phosphopantothenate + ADP + H+  (cytosol)
   Genes: WP_073167557.1 or WP_073168001.1 or WP_073172875.1

45. L-aspartate oxidase
   L-Aspartate + Ubiquinone-8 => H+ + Iminoaspartate + Ubiquinol-8  (cytosol)
   Genes: WP_073172881.1

46. Quinolinate synthase, EC 2.5.1.72
   Dihydroxyacetone phosphate + Iminoaspartate => 2 H2O + Phosphate + Quinolinate  (cytosol)
   Genes: WP_073169396.1

47. Nicotinate-nucleotide diphosphorylase (carboxylating), EC 2.4.2.19
   2 H+ + 5-Phospho-alpha-D-ribose 1-diphosphate + Quinolinate => CO2 + Nicotinate D-ribonucleotide + Diphosphate  (cytosol)
   Genes: WP_073172878.1

48. L-aspartate oxidase, EC 1.5.99
   L-Aspartate + Fumarate => H+ + Iminoaspartate + Succinate  (cytosol)
   Genes: WP_073172881.1

49. L-aspartate oxidase, EC 1.4.3.16
   L-Aspartate + O2 => H+ + Hydrogen peroxide + Iminoaspartate  (cytosol)
   Genes: WP_073172881.1

50. Biotin synthase, EC 2.8.1.6
   Dethiobiotin + 2 Sulfur <=> Biotin + Hydrogen sulfide  (cytosol)
   Genes: WP_073164988.1

51. Cobinamide adenyltransferase, EC 2.5.1.17
   ATP + Cobinamide + H+ <=> Adenosyl cobinamide + Inorganic triphosphate  (cytosol)
   Genes: WP_073172808.1

52. Cob(I)alamin adenosyltransferase, EC 2.5.1.17
   ATP + Cob(I)alamin + H+ <=> Adenosylcobalamin + Inorganic triphosphate  (cytosol)
   Genes: WP_073172808.1

53. Cobinamide adenyltransferase
   ATP + Cobinamide + H2O => Adenosyl cobinamide + Phosphate + Diphosphate  (cytosol)

54. Cob(I)alamin adenosyltransferase, EC 2.5.1.17
   ATP + Cob(I)alamin + H2O => Adenosylcobalamin + Phosphate + Diphosphate  (cytosol)

55. 3,4-Dihydroxy-2-butanone-4-phosphate synthase, EC 4.1.99.12
   D-Ribulose 5-phosphate => 3,4-dihydroxy-2-butanone 4-phosphate + Formate + H+  (cytosol)
   Genes: WP_073168773.1

56. Riboflavin synthase, EC 2.5.1.78
   4-(1-D-Ribitylamino)-5-aminouracil + 3,4-dihydroxy-2-butanone 4-phosphate => 6,7-Dimethyl-8-(1-D-ribityl)lumazine + 2 H2O + Phosphate  (cytosol)
   Genes: WP_073166012.1

57. Riboflavin synthase, EC 2.5.1.9
   2 6,7-Dimethyl-8-(1-D-ribityl)lumazine => 4-(1-D-Ribitylamino)-5-aminouracil + Riboflavin  (cytosol)
   Genes: WP_073166012.1

58. Riboflavin kinase, EC 2.7.1.26
   ATP + Riboflavin => ADP + FMN + H+  (cytosol)
   Genes: WP_073170906.1

59. FMN adenylyltransferase, EC 2.7.7.2
   ATP + FMN + H+ => FAD + Diphosphate  (cytosol)
   Genes: WP_073170906.1

60. FMN reductase, EC 1.5.1.39
   FMN + H+ + NADPH => Reduced FMN + NADP+  (cytosol)
   Genes: WP_073165780.1

61. 1-hydroxy-2-methyl-2-(E)-butenyl 4-diphosphate reductase (dmpp), EC 1.17.1.2
   H+ + 1-hydroxy-2-methyl-2-(E)-butenyl 4-diphosphate + NADH => Dimethylallyl diphosphate + H2O + NAD+  (cytosol)
   Genes: WP_073171280.1 or WP_073171619.1

62. Dimethylallyltranstransferase, EC 2.5.1.1
   Dimethylallyl diphosphate + Isopentenyl diphosphate => Geranyl diphosphate + Diphosphate  (cytosol)
   Genes: WP_073164227.1 or WP_073169436.1 or WP_073170420.1

63. Geranyltranstransferase, EC 2.5.1.10
   Geranyl diphosphate + Isopentenyl diphosphate => Farnesyl diphosphate + Diphosphate  (cytosol)
   Genes: WP_073164227.1 or WP_073169436.1 or WP_073170420.1

64. Octaprenyl pyrophosphate synthase, EC 2.5.1.90
   Farnesyl diphosphate + 5 Isopentenyl diphosphate => All-trans-Octaprenyl diphosphate + 5 Diphosphate  (cytosol)
   Genes: WP_073169436.1

65. 1,4-dihydroxy-2-naphthoate octaprenyltransferase
   1,4-Dihydroxy-2-naphthoate + All-trans-Octaprenyl diphosphate => 2-Demethylmenaquinone 8 + CO2 + H+ + Diphosphate  (cytosol)
   Genes: WP_073170171.1

66. S-adenosylmethione:2-demethylmenaquinone methyltransferase
   2-Demethylmenaquinone 8 + S-Adenosyl-L-methionine => S-Adenosyl-L-homocysteine + H+ + Menaquinone 8  (cytosol)
   Genes: WP_073165450.1

67. L-aspartate oxidase
   L-Aspartate + Menaquinone 8 => H+ + Iminoaspartate + Menaquinol 8  (cytosol)
   Genes: WP_073172881.1

68. 1,4-dihydroxy-2-naphthoate octaprenyltransferase, EC 2.5.1.74
   1,4-Dihydroxy-2-naphthoate + H+ + All-trans-Octaprenyl diphosphate => 2-Demethylmenaquinol 8 + CO2 + Diphosphate  (cytosol)
   Genes: WP_073170171.1

69. S-adenosylmethione:2-demthylmenaquinole methyltransferase (menaquinone 8), EC 2.1.1.163
   2-Demethylmenaquinol 8 + S-Adenosyl-L-methionine => S-Adenosyl-L-homocysteine + H+ + Menaquinol 8  (cytosol)
   Genes: WP_073165450.1 or WP_073166122.1 or WP_073169635.1

70. Undecaprenyl diphosphate synthase, EC 2.5.1, 2.5.1.31, 2.5.1.
   Farnesyl diphosphate + 8 Isopentenyl diphosphate => 8 Diphosphate + Undecaprenyl diphosphate  (cytosol)
   Genes: WP_073171040.1

71. Isopentenyl-diphosphate D-isomerase, EC 5.3.3.2
   Isopentenyl diphosphate <=> Dimethylallyl diphosphate  (cytosol)
   Genes: WP_073169959.1 or WP_083578091.1

72. Erythrose 4-phosphate dehydrogenase, EC 1.2.1.72
   D-Erythrose 4-phosphate + H2O + NAD+ <=> 4-Phospho-D-erythronate + 2 H+ + NADH  (cytosol)
   Genes: WP_073170466.1

73. Erythronate 4-phosphate (4per) dehydrogenase, EC 1.1.1.290
   4-Phospho-D-erythronate + NAD+ <=> H+ + NADH + 2-Oxo-3-hydroxy-4-phosphobutanoate  (cytosol)
   Genes: WP_073167255.1

74. GDP diphosphokinase, EC 2.7.6.5
   ATP + GDP => AMP + H+ + Guanosine 3',5'-bis(diphosphate)  (cytosol)
   Genes: WP_073168630.1

75. Guanosine-3',5'-bis(diphosphate) 3'-diphosphatase, EC 3.1.7.2
   H2O + Guanosine 3',5'-bis(diphosphate) => GDP + Diphosphate  (cytosol)
   Genes: WP_073168042.1

76. Glutathione oxidoreductase, EC 1.8.1.7
   Oxidized glutathione + H+ + NADPH <=> 2 Reduced glutathione + NADP+  (cytosol)
   Genes: WP_073168292.1

77. Formaldehyde glutathione ligase (spontaneous), EC 4.4.1.22
   Formaldehyde + Reduced glutathione <=> Hydroxymethylglutathione  (cytosol)
   Genes: none (spontaneous)

78. Formaldehyde dehydrogenase, EC 1.1.1, 1.1.1.284
   Hydroxymethylglutathione + NAD+ <=> S-Formylglutathione + H+ + NADH  (cytosol)

79. S-Formylglutathione hydralase, EC 3.1.2.12
   S-Formylglutathione + H2O => Formate + Reduced glutathione + H+  (cytosol)
   Genes: WP_073165770.1 or WP_073169232.1 or WP_073170544.1

80. GTP cyclohydrolase I, EC 3.5.4.16
   GTP + H2O => 2-Amino-4-hydroxy-6-(erythro-1,2,3-trihydroxypropyl)dihydropteridine triphosphate + Formate + H+  (cytosol)
   Genes: WP_073165540.1 or WP_073174032.1

81. Dihydroneopterin triphosphate pyrophosphatase, EC 3.6.1.67
   2-Amino-4-hydroxy-6-(erythro-1,2,3-trihydroxypropyl)dihydropteridine triphosphate + H2O => Dihydroneopterin monophosphate + H+ + Diphosphate  (cytosol)
   Genes: WP_073164842.1 or WP_073168460.1 or WP_073168956.1

82. Dihydroneopterin monophosphate dephosphorylase, EC 3.6.1.-
   Dihydroneopterin monophosphate + H2O => Dihydroneopterin + Phosphate  (cytosol)
   Genes: WP_073168460.1

83. Dihydroneopterin aldolase reversible, EC 4.1.2.25
   Dihydroneopterin <=> 6-hydroxymethyl dihydropterin + Glycolaldehyde  (cytosol)
   Genes: WP_073171217.1

84. 6-hydroxymethyl-dihydropterin pyrophosphokinase, EC 2.7.6.3
   6-hydroxymethyl dihydropterin + ATP => 6-hydroxymethyl-dihydropterin pyrophosphate + AMP + H+  (cytosol)
   Genes: WP_073164367.1 or WP_073171329.1

85. GTP cyclohydrolase II (25drapp), EC 3.5.4.25
   GTP + 3 H2O => 2,5-Diamino-6-(ribosylamino)-4-(3H)-pyrimidinone 5'-phosphate + Formate + 2 H+ + Diphosphate  (cytosol)
   Genes: WP_073168773.1

86. Diaminohydroxyphosphoribosylaminopryrimidine deaminase (25drapp), EC 3.5.4.26
   2,5-Diamino-6-(ribosylamino)-4-(3H)-pyrimidinone 5'-phosphate + H+ + H2O => 5-Amino-6-(5'-phosphoribosylamino)uracil + Ammonium  (cytosol)
   Genes: WP_073170914.1

87. 5-amino-6-(5-phosphoribosylamino)uracil reductase, EC 1.1.1.193
   5-Amino-6-(5'-phosphoribosylamino)uracil + H+ + NADPH => 5-Amino-6-(5'-phosphoribitylamino)uracil + NADP+  (cytosol)
   Genes: WP_073170914.1

88. Pyrimidine phosphatase, EC 3.1.3.-
   5-Amino-6-(5'-phosphoribitylamino)uracil + H2O => 4-(1-D-Ribitylamino)-5-aminouracil + Phosphate  (cytosol)

89. GTP diphosphokinase, EC 2.7.6.5
   ATP + GTP => AMP + Guanosine 3'-diphosphate 5'-triphosphate + H+  (cytosol)
   Genes: WP_073168630.1 or WP_073170447.1

90. Guanosine 3'-diphosphate 5'-triphosphate 3'-diphosphatase, EC 3.1.7.2
   Guanosine 3'-diphosphate 5'-triphosphate + H2O => GTP + Diphosphate  (cytosol)
   Genes: WP_073168042.1

91. Guanosine-5'-triphosphate,3'-diphosphate diphosphatase, EC 3.6.1.40
   Guanosine 3'-diphosphate 5'-triphosphate + H2O => H+ + Phosphate + Guanosine 3',5'-bis(diphosphate)  (cytosol)
   Genes: WP_073166218.1

92. Isochorismate synthase, EC 5.4.4.2
   Chorismate <=> Isochorismate  (cytosol)
   Genes: WP_073170178.1

93. 1-hydroxy-2-methyl-2-(E)-butenyl 4-diphosphate reductase (ipdp), EC 1.17.1.2
   H+ + 1-hydroxy-2-methyl-2-(E)-butenyl 4-diphosphate + NADH => H2O + Isopentenyl diphosphate + NAD+  (cytosol)
   Genes: WP_073171280.1 or WP_073171619.1

94. Lipoyl(octanoyl) transferase
   H+ + Octanoyl-ACP (n-C8:0ACP) => Acyl carrier protein + Octanoate (protein bound)  (cytosol)
   Genes: WP_073169571.1

95. Lipoate synthase
   [4Fe-4S] iron-sulfur cluster + 2 S-Adenosyl-L-methionine + H+ + NAD+ + Octanoate (protein bound) => [2Fe-2S] iron-sulfur cluster + 2 5'-Deoxyadenosine + 2 Fe2+ + Lipoate (protein bound) + 2 L-Methionine + NADH  (cytosol)
   Genes: WP_073169573.1

96. Biotin synthase
   [2Fe-2S] iron-sulfur cluster + S-Adenosyl-L-methionine + Dethiobiotin => [2Fe-1S] desulfurated iron-sulfur cluster + Biotin + 5'-Deoxyadenosine + H+ + L-Methionine  (cytosol)

97. SUF [2Fe-2S] regeneration
   [2Fe-1S] desulfurated iron-sulfur cluster + ATP + H2O + SufBCD scaffold complex + SufSE with bound sulfur => ADP + 5 H+ + Phosphate + SufBCD with bound [2Fe-2S] cluster + SufSE sulfur acceptor complex  (cytosol)
   Genes: WP_073164042.1 and WP_073164045.1 and WP_073164048.1 and WP_073164054.1 and WP_073164362.1

98. SUF [2Fe-2S] Synthesis II
   ATP + FADH2 + 2 Fe2+ + H2O + SufBCD with bound [2Fe-2S] cluster + 2 SufSE with bound sulfur => ADP + FAD + 7 H+ + Phosphate + SufBCD with two bound [2Fe-2S] clusters + 2 SufSE sulfur acceptor complex  (cytosol)

99. SUF [4Fe-4S] Reduction
   FADH2 + 2 H+ + SufBCD with two bound [2Fe-2S] clusters => FAD + SufBCD with bound [4Fe-4S] cluster  (cytosol)
   Genes: WP_073164042.1 and WP_073164045.1 and WP_073164362.1

100. SUF [4Fe-4S] Transfer
   4 H+ + SufBCD with bound [4Fe-4S] cluster => [4Fe-4S] iron-sulfur cluster + SufBCD scaffold complex  (cytosol)

101. Iron-sulfur cluster damage (peroxide, spontaneous)
   2 [4Fe-4S] iron-sulfur cluster + 2 H+ + Hydrogen peroxide => 2 [3Fe-4S] damaged iron-sulfur cluster + 2 Fe3+ + 2 H2O  (cytosol)
   Genes: none (spontaneous)

102. Iron-sulfur cluster repair
   [3Fe-4S] damaged iron-sulfur cluster + Fe2+ => [4Fe-4S] iron-sulfur cluster  (cytosol)
   Genes: WP_073173061.1

103. SUF Cysteine desulfuration
   L-Cysteine + SufSE sulfur acceptor complex => L-Alanine + SufSE with bound sulfur  (cytosol)
   Genes: WP_073164048.1 and WP_073164054.1

104. 3-methyl-2-oxobutanoate hydroxymethyltransferase, EC 2.1.2.11
   3-Methyl-2-oxobutanoate + H2O + 5,10-Methylenetetrahydrofolate => 2-Dehydropantoate + 5,6,7,8-Tetrahydrofolate  (cytosol)
   Genes: WP_073166232.1

105. 2-dehydropantoate 2-reductase, EC 1.1.1.169
   2-Dehydropantoate + H+ + NADPH => NADP+ + (R)-Pantoate  (cytosol)

106. NAD diphosphatase, EC 3.6.1.9
   H2O + NAD+ => AMP + 2 H+ + NMN  (cytosol)
   Genes: WP_073168115.1 or WP_083578123.1

107. Nicotinamide-nucleotide adenylyltransferase, EC 2.7.7.18
   ATP + H+ + NMN => NAD+ + Diphosphate  (cytosol)
   Genes: WP_073170340.1

108. NAD kinase, EC 2.7.1.23
   ATP + NAD+ => ADP + H+ + NADP+  (cytosol)
   Genes: WP_073171034.1

109. NAD synthase (nh3), EC 6.3.1.5
   ATP + Deamino-NAD+ + Ammonium => AMP + H+ + NAD+ + Diphosphate  (cytosol)
   Genes: WP_073168558.1 or WP_073172362.1

110. Nicotinamidase, EC 3.5.1.19
   H2O + Nicotinamide => Nicotinate + Ammonium  (cytosol)
   Genes: WP_073166037.1 or WP_073166365.1

111. Nicotinic acid mononucleotide pyrophosphorylase, EC 6.3.4.21
   ATP + H2O + Nicotinate + 5-Phospho-alpha-D-ribose 1-diphosphate => ADP + Nicotinate D-ribonucleotide + Phosphate + Diphosphate  (cytosol)
   Genes: WP_073170437.1

112. Octanoate non-lipoylated apo domain ligase
   ATP + H+ + Octanoate (n-C8:0) => AMP + Octanoate (protein bound) + Diphosphate  (cytosol)
   Genes: WP_073167733.1

113. Phosphopantothenoylcysteine decarboxylase, EC 4.1.1.36
   N-((R)-4-Phosphopantothenoyl)-L-cysteine + H+ => CO2 + Pantetheine 4'-phosphate  (cytosol)

114. Pantetheine-phosphate adenylyltransferase, EC 2.7.7.3
   ATP + H+ + Pantetheine 4'-phosphate => Dephospho-CoA + Diphosphate  (cytosol)
   Genes: WP_073164847.1

115. Dephospho-CoA kinase, EC 2.7.1.24
   ATP + Dephospho-CoA => ADP + CoA + H+  (cytosol)
   Genes: WP_073172243.1

116. Pyridoxal kinase, EC 2.7.1.35
   ATP + Pyridoxal => ADP + H+ + Pyridoxal 5'-phosphate  (cytosol)

117. O-succinylbenzoate-CoA synthase, EC 4.2.1.113
   2-Succinyl-6-hydroxy-2,4-cyclohexadiene-1-carboxylate => H2O + O-Succinylbenzoate  (cytosol)
   Genes: WP_073170168.1

118. O-succinylbenzoate-CoA ligase, EC 6.2.1.26
   ATP + CoA + O-Succinylbenzoate => AMP + Diphosphate + O-Succinylbenzoyl-CoA  (cytosol)
   Genes: WP_073170166.1

119. 1,4-dihydroxy-2-napthoyl-CoA synthase
   H+ + O-Succinylbenzoyl-CoA => 1,4-dihydroxy-2-napthoyl-CoA + H2O  (cytosol)
   Genes: WP_073170173.1

120. 1,4-dihydroxy-2-napthoyl-CoA thioesterase
   1,4-dihydroxy-2-napthoyl-CoA + H2O => CoA + 1,4-Dihydroxy-2-naphthoate + H+  (cytosol)

121. Naphthoate synthase, EC 4.1.3.36
   O-Succinylbenzoyl-CoA => CoA + 1,4-Dihydroxy-2-naphthoate  (cytosol)
   Genes: WP_073170173.1

Genes: WP_073169793.1, WP_073168382.1, WP_073172500.1, WP_073170259.1, WP_073168612.1, WP_073165450.1, WP_073166122.1, WP_073169635.1, WP_073170914.1, WP_073165510.1, WP_073169614.1, WP_073172881.1, WP_073164988.1, WP_073172808.1, WP_073167778.1, WP_073167801.1, WP_073170262.1, WP_073168773.1, WP_073166343.1, WP_073168582.1, WP_073166325.1, WP_073170171.1, WP_073170173.1, WP_073171217.1, WP_073165817.1, WP_073164227.1, WP_073169436.1, WP_073170420.1, WP_073171280.1, WP_073171619.1, WP_073168460.1, WP_073164842.1, WP_073168956.1, WP_073172243.1, WP_073168423.1, WP_073173835.1, WP_073170466.1, WP_073170204.1, WP_073173061.1, WP_073170906.1, WP_073165780.1, WP_073167772.1, WP_073168630.1, WP_073168042.1, WP_073167759.1, WP_073173879.1, WP_073168292.1, WP_073165540.1, WP_073174032.1, WP_073166218.1, WP_073170447.1, WP_083578094.1, WP_073167762.1, WP_073164367.1, WP_073171329.1, WP_073170178.1, WP_073169959.1, WP_083578091.1, WP_073169571.1, WP_073169573.1, WP_073173737.1, WP_073168993.1, WP_073166232.1, WP_073168115.1, WP_083578123.1, WP_073171034.1, WP_073168558.1, WP_073172362.1, WP_073170437.1, WP_073170340.1, WP_073166037.1, WP_073166365.1, WP_073172878.1, WP_073167733.1, WP_073172234.1, WP_073169611.1, WP_073171519.1, WP_073170184.1, WP_073171029.1, WP_073167255.1, WP_073167557.1, WP_073168001.1, WP_073172875.1, WP_073167768.1, WP_073168565.1, WP_073164847.1, WP_073169396.1, WP_073166012.1, WP_073164042.1, WP_073164045.1, WP_073164048.1, WP_073164054.1, WP_073164362.1, WP_073165770.1, WP_073169232.1, WP_073170544.1, WP_073165224.1, WP_073170166.1, WP_073170168.1, WP_073164581.1, WP_073165765.1, WP_073164039.1, WP_073171040.1, WP_073167765.1, WP_073169516.1, WP_073167775.1